A KEGG organism pathway
Organism: Galleria mellonella (greater wax moth) (Eukaryotes > Animals > Insects > Lepidoptera)
Derived from the reference map by orthology, which does not show that the pathway is active here.
Only part of this genome's gene assignments is listed here.

Reactions:
  1-(1-Alkenyl)-sn-glycero-3-phosphocholine => sn-Glycero-3-phosphocholine. 1-(1-Alkenyl)-sn-glycero-3-phosphocholine + H2O <=> Aldehyde + sn-Glycero-3-phosphocholine (R02745, EC 3.3.2.2). Catalysed by alkenylglycerophosphocholine hydrolase: 113512019.
  sn-Glycero-3-phosphoethanolamine => 1-(1-Alkenyl)-sn-glycero-3-phosphoethanolamine. 1-(1-Alkenyl)-sn-glycero-3-phosphoethanolamine + H2O <=> Aldehyde + sn-Glycero-3-phosphoethanolamine (R03415, EC 3.3.2.2). Catalysed by alkenylglycerophosphocholine hydrolase: 113512019.
  O-1-Alk-1-enyl-2-acyl-sn-glycero-3-phosphoethanolamine => 1-(1-Alkenyl)-sn-glycero-3-phosphoethanolamine. O-1-Alk-1-enyl-2-acyl-sn-glycero-3-phosphoethanolamine + H2O <=> 1-(1-Alkenyl)-sn-glycero-3-phosphoethanolamine + Carboxylate (R07379, EC 3.1.1.4). Catalysed by phospholipase B1, membrane-associated: 113513235; calcium-independent phospholipase A2: iPLA2-VIA (113521192).
  O-1-Alk-1-enyl-2-acyl-sn-glycero-3-phosphoethanolamine <=> 1-Alkenyl-2-acylglycerol. O-1-Alk-1-enyl-2-acyl-sn-glycero-3-phosphoethanolamine + CMP <=> 1-Alkenyl-2-acylglycerol + CDP-ethanolamine (R07384, EC 2.7.8.1). Catalysed by ethanolaminephosphotransferase: 113512358; choline/ethanolamine phosphotransferase: bbc (113509151).
  O-1-Alk-1-enyl-2-acyl-sn-glycero-3-phosphoethanolamine => 2-Acyl-1-(1-alkenyl)-sn-glycero-3-phosphate. O-1-Alk-1-enyl-2-acyl-sn-glycero-3-phosphoethanolamine + H2O <=> 2-Acyl-1-(1-alkenyl)-sn-glycero-3-phosphate + Ethanolamine (R07385, EC 3.1.4.4). Catalysed by phospholipase D1/2: Pld (113523458); phospholipase D3/4: 113509640.
  1-Alkyl-2-acetyl-sn-glycerol => 2-Acetyl-1-alkyl-sn-glycero-3-phosphocholine. CDP-choline + 1-Alkyl-2-acetyl-sn-glycerol <=> CMP + 2-Acetyl-1-alkyl-sn-glycero-3-phosphocholine (R04321, EC 2.7.8.2). Catalysed by choline/ethanolamine phosphotransferase: bbc.
  2-Acetyl-1-alkyl-sn-glycero-3-phosphocholine => 1-Organyl-2-lyso-sn-glycero-3-phosphocholine. 2-Acetyl-1-alkyl-sn-glycero-3-phosphocholine + H2O <=> 1-Organyl-2-lyso-sn-glycero-3-phosphocholine + Acetate (R04452, EC 3.1.1.47). Catalysed by platelet-activating factor acetylhydrolase IB subunit alpha: Lis-1 (113520489); platelet-activating factor acetylhydrolase IB subunit beta/gamma: Paf-AHalpha (113516976).
  1-Organyl-2-lyso-sn-glycero-3-phosphocholine => 2-Acetyl-1-alkyl-sn-glycero-3-phosphocholine. Acetyl-CoA + 1-Organyl-2-lyso-sn-glycero-3-phosphocholine <=> CoA + 2-Acetyl-1-alkyl-sn-glycero-3-phosphocholine (R03437, EC 2.3.1.67). Catalysed by lysophosphatidylcholine acyltransferase / lyso-PAF acetyltransferase: LPCAT (113521483).
  1-Organyl-2-lyso-sn-glycero-3-phosphocholine => 1-Radyl-2-acyl-sn-glycero-3-phosphocholine. Acyl-CoA + 1-Organyl-2-lyso-sn-glycero-3-phosphocholine <=> CoA + 1-Radyl-2-acyl-sn-glycero-3-phosphocholine (R03438, EC 2.3.1.23). Catalysed by lysophosphatidylcholine acyltransferase / lyso-PAF acetyltransferase: LPCAT.
  1-Radyl-2-acyl-sn-glycero-3-phosphocholine => 1-Organyl-2-lyso-sn-glycero-3-phosphocholine. 1-Radyl-2-acyl-sn-glycero-3-phosphocholine + H2O <=> 1-Organyl-2-lyso-sn-glycero-3-phosphocholine + Carboxylate (R07387, EC 3.1.1.4). Catalysed by phospholipase B1, membrane-associated: 113513235; calcium-independent phospholipase A2: iPLA2-VIA.
  2-Acyl-1-alkyl-sn-glycero-3-phosphate => 1-Alkyl-2-acylglycerol. 2-Acyl-1-alkyl-sn-glycero-3-phosphate + H2O <=> 1-Alkyl-2-acylglycerol + Orthophosphate (R04162, EC 3.1.3.4). Catalysed by phospholipid phosphatase: 113521732, 113521819, 113521924, 113522008.
  1-Alkyl-2-acylglycerol => 1-Alkyl-2-acylglycerophosphoethanolamine. CDP-ethanolamine + 1-Alkyl-2-acylglycerol <=> CMP + 1-Alkyl-2-acylglycerophosphoethanolamine (R06364, EC 2.7.8.1). Catalysed by ethanolaminephosphotransferase: 113512358; choline/ethanolamine phosphotransferase: bbc.
  1-Alkyl-2-acylglycerophosphoethanolamine => O-1-Alk-1-enyl-2-acyl-sn-glycero-3-phosphoethanolamine. 1-Alkyl-2-acylglycerophosphoethanolamine + 2 Ferrocytochrome b5 + Oxygen + 2 H+ <=> O-1-Alk-1-enyl-2-acyl-sn-glycero-3-phosphoethanolamine + 2 Ferricytochrome b5 + 2 H2O (R04571, EC 1.14.19.77). Catalysed by plasmanylethanolamine desaturase: Kua (113516883).
  1-Alkyl-2-acylglycerol => 1-Radyl-2-acyl-sn-glycero-3-phosphocholine. 1-Alkyl-2-acylglycerol + CDP-choline <=> 1-Radyl-2-acyl-sn-glycero-3-phosphocholine + CMP (R07389, EC 2.7.8.2). Catalysed by choline/ethanolamine phosphotransferase: bbc.
  Acylglycerone phosphate => O-Alkylglycerone phosphate. Acylglycerone phosphate + Long-chain alcohol <=> O-Alkylglycerone phosphate + Long-chain acid anion (R04311, EC 2.5.1.26). Catalysed by alkyldihydroxyacetonephosphate synthase: Agps (113510875).

The pathway described above: Ether lipid metabolism - Galleria mellonella (greater wax moth)
KEGG pathway gmw00565
Class: Metabolism > Lipid metabolism
